FAD biosynthesis in Haloferax marinisediminis

Class: Cofactor biosynthesis. Proteins placed by automatic annotation (unreviewed entries).

Sub-pathway: FAD from FMN
Step 1 of 1: FAD synthase (EC 2.7.7.2). Genes: ribL (GJR98_13105, A0A6G1Z5A2)
  FMN + ATP + H(+) = FAD + diphosphate [RHEA:17237]
